EMBL GEMs Gordonia paraffinivorans NBRC 108238: Inorganic Ion Transport and Metabolism
Organism: Gordonia paraffinivorans NBRC 108238
35 reactions and 15 genes.
The model file names no subsystems; reactions are grouped by the subsystem or pathway that their identifiers have in BiGG, VMH, KEGG or MetaCyc, so a group may be only a fragment of its pathway.

1. Calcium / sodium antiporter (1:1)
   Calcium [cytosol] + Sodium [periplasm] <=> Sodium [cytosol] + Calcium [periplasm]
   Genes: E1P53_RS10725 [WP_006901176_1]

2. Chloride transport out via proton antiport (2:1) (periplasm)
   H+ [cytosol] + 2 Chloride [periplasm] => 2 Chloride [cytosol] + H+ [periplasm]
   Genes: WP_006902304.1

3. Cobalt (Co+2) ABC transporter (periplasm)
   ATP [cytosol] + Co2+ [cytosol] + H2O [cytosol] => ADP [cytosol] + H+ [cytosol] + Phosphate [cytosol] + Co2+ [periplasm]
   Genes: WP_006902503.1

4. Cobalt (Co+2) transport out via proton antiport (periplasm)
   Co2+ [cytosol] + H+ [periplasm] => H+ [cytosol] + Co2+ [periplasm]
   Genes: WP_006899806.1 or WP_006900411.1

5. Glycosyl transferase
   Enterochelin + UDPglucose => H+ + UDP + Enterobactin monoglycosylated  (cytosol)

6. Glycosyl transferase
   UDPglucose + Enterobactin monoglycosylated => H+ + UDP + Salmochelin-S4  (cytosol)

7. FMNH2-dependent monooxygenase, EC 1.14.14.5
   Reduced FMN + Isethionic acid + O2 => FMN + Glycolaldehyde + H+ + H2O + Sulfite  (cytosol)
   Genes: WP_006898704.1

8. FMNH2-dependent monooxygenase (methanesulfonate), EC 1.14.14.5
   Reduced FMN + Methanesulfonate + O2 => Formaldehyde + FMN + H+ + H2O + Sulfite  (cytosol)
   Genes: WP_006898704.1

9. FMNH2-dependent monooxygenase (ethanesulfonate)
   Ethanesulfonate + Reduced FMN + O2 => Acetaldehyde + FMN + H+ + H2O + Sulfite  (cytosol)
   Genes: WP_006898704.1

10. Enterochelin transport (secretion periplasm)
   Enterochelin [periplasm] + H+ [periplasm] => H+ [cytosol] + Enterochelin [extracellular space]

11. Magnesium (Mg+2) transport in/out via proton antiport (periplasm)
   2 H+ [cytosol] + Magnesium [periplasm] <=> Magnesium [cytosol] + 2 H+ [periplasm]

12. Magnesium (Mg+2) ABC transporter (ubtake, periplasm), EC 3.6.3.2
   ATP [cytosol] + H2O [cytosol] + Magnesium [periplasm] => ADP [cytosol] + H+ [cytosol] + Magnesium [cytosol] + Phosphate [cytosol]
   Genes: mgtE [WP_040526591_1]

13. Manganese (Mn+2) transport out via proton antiport (periplasm)
   Mn2+ [cytosol] + H+ [periplasm] => H+ [cytosol] + Mn2+ [periplasm]
   Genes: WP_006899806.1 or WP_006900411.1

14. Sodium proton antiporter (H:NA is 2) (periplasm)
   Sodium [cytosol] + 2 H+ [periplasm] => 2 H+ [cytosol] + Sodium [periplasm]
   Genes: WP_006898906.1

15. Sodium transport out via proton antiport (cytoplasm to periplasm)
   Sodium [cytosol] + H+ [periplasm] => H+ [cytosol] + Sodium [periplasm]
   Genes: WP_006900426.1 or WP_006901254.1

16. Ammonia reversible transport (periplasm)
   Ammonium [periplasm] <=> Ammonium [cytosol]
   Genes: none (spontaneous)

17. O2 transport via diffusion (periplasm)
   O2 [periplasm] <=> O2 [cytosol]
   Genes: none (spontaneous)

18. Phosphate reversible transport via symport (periplasm)
   H+ [periplasm] + Phosphate [periplasm] <=> H+ [cytosol] + Phosphate [cytosol]
   Genes: E1P53_RS15005 [WP_006899947_1]

19. Salmochelin S4 transport secretion periplasm
   H+ [periplasm] + Salmochelin-S4 [periplasm] => H+ [cytosol] + Salmochelin-S4 [extracellular space]

20. Cadmium (Cd+2) ABC transporter (periplasm), EC 3.6.3.46
   ATP [cytosol] + Cadmium [cytosol] + H2O [cytosol] => ADP [cytosol] + H+ [cytosol] + Phosphate [cytosol] + Cadmium [periplasm]
   Genes: WP_006902503.1

21. Cadmium (+2) transport in via permease (no H+)
   Cadmium [periplasm] => Cadmium [cytosol]

22. Cadmium (Cd+2) transport out via proton antiport (periplasm)
   Cadmium [cytosol] + H+ [periplasm] => H+ [cytosol] + Cadmium [periplasm]
   Genes: WP_006899806.1 or WP_006900411.1

23. Copper (Cu+2) ABC transporter (periplasm), EC 3.6.3.4
   ATP [cytosol] + Cu2+ [cytosol] + H2O [cytosol] => ADP [cytosol] + H+ [cytosol] + Phosphate [cytosol] + Cu2+ [periplasm]
   Genes: WP_006902503.1

24. Copper transport in via permease (no H+)
   Cu2+ [periplasm] => Cu2+ [cytosol]

25. Iron (II) transport via ABC system (periplasm)
   ATP [cytosol] + H2O [cytosol] + Fe2+ [periplasm] => ADP [cytosol] + Fe2+ [cytosol] + H+ [cytosol] + Phosphate [cytosol]
   Genes: WP_006902019.1

26. Iron (Fe+2) transport out via proton antiport (periplasm)
   Fe2+ [cytosol] + H+ [periplasm] => H+ [cytosol] + Fe2+ [periplasm]
   Genes: WP_006899806.1

27. Ferroxidase, EC 1.16.3.1
   4 Fe2+ + 4 H+ + O2 => 4 Fe3+ + 2 H2O  (periplasm)

28. Potassium transport in via proton symport (periplasm)
   H+ [periplasm] + Potassium [periplasm] => H+ [cytosol] + Potassium [cytosol]
   Genes: WP_006899147.1

29. Potassium transport out via proton antiport (periplasm)
   Potassium [cytosol] + H+ [periplasm] => H+ [cytosol] + Potassium [periplasm]
   Genes: WP_006899746.1 or E1P53_RS18610 [WP_006900491_1] or WP_006901254.1

30. Nickle (Ni+2) ABC transporter (periplasm), EC 3.6.3.24
   ATP [cytosol] + H2O [cytosol] + Nickel [cytosol] => ADP [cytosol] + H+ [cytosol] + Phosphate [cytosol] + Nickel [periplasm]
   Genes: WP_006902503.1

31. Nickel (+2) transport in via permease (no H+)
   Nickel [periplasm] => Nickel [cytosol]

32. Nickle (Ni+2) transport out via proton antiport (periplasm)
   Nickel [cytosol] + H+ [periplasm] => H+ [cytosol] + Nickel [periplasm]
   Genes: WP_006899806.1 or WP_006900411.1

33. Zinc (Zn+2) ABC transporter, efflux (periplasm), EC 3.6.3.5
   ATP [cytosol] + H2O [cytosol] + Zinc [cytosol] => ADP [cytosol] + H+ [cytosol] + Phosphate [cytosol] + Zinc [periplasm]
   Genes: WP_006902503.1

34. Zinc transport in via permease (no H+)
   Zinc [periplasm] => Zinc [cytosol]

35. Zinc (Zn+2) transport out via proton antiport (periplasm)
   Zinc [cytosol] + H+ [periplasm] => H+ [cytosol] + Zinc [periplasm]
   Genes: WP_006899806.1 or WP_006900411.1